# RNA processing > RNA modification > adenosine deamination > tRNA adenosine deaminase (TAD1)

Organism: Lactuca sativa
Source: MapMan bin assignment (PLAZA 5.0)

Genes assigned to this bin (1):
- Lsat_1_v5_gn_7_5060

Identifier: 16.5.1.1
Parent bin: RNA processing > RNA modification > adenosine deamination
